# Glycosphingolipid biosynthesis - globo and isoglobo series - Chionomys nivalis (European snow vole)
KEGG pathway cnl00603
Organism: Chionomys nivalis (European snow vole) (Eukaryotes > Animals > Mammals > Rodents)
The steps and any description are KEGG's general ones. This genome's genes are matched to them by orthology.
Only part of this genome's gene assignments is listed here.
Class: Metabolism > Glycan biosynthesis and metabolism

Glycosphingolipid biosynthesis, globo-series, LacCer => Gb4Cer (module M00068, complete in this genome)
1) Lactosylceramide => Globotriaosylceramide. UDP-D-galactose + Lactosylceramide <=> UDP + Globotriaosylceramide (R05960, EC 2.4.1.228). Catalysed by lactosylceramide 4-alpha-galactosyltransferase: A4galt (130888653).
2) Globotriaosylceramide => Globoside. UDP-N-acetyl-D-galactosamine + Globotriaosylceramide <=> UDP + Globoside (R05962, EC 2.4.1.79). Catalysed by galactosylgalactosylglucosylceramide beta-D-acetylgalactosaminyltransferase: B3galnt1 (130865912).

Further reactions
- Lactosylceramide => iGb3-Cer. UDP-D-galactose + Lactosylceramide <=> UDP + iGb3-Cer (R11320, EC 2.4.1.87). Catalysed by alpha-1,3-galactosyltransferase 2: A3galt2 (130884473).
- iGb3-Cer => iGb4-Cer. UDP-N-acetyl-D-galactosamine + iGb3-Cer <=> UDP + iGb4-Cer (R11321, EC 2.4.1.79). Catalysed by galactosylgalactosylglucosylceramide beta-D-acetylgalactosaminyltransferase: B3galnt1.
- iGb4-Cer => (Gal)2 (GalNAc)2 (Glc)1 (Cer)1. UDP-N-acetyl-D-galactosamine + iGb4-Cer <=> UDP + G02977 (R11322, EC 2.4.1.88). Catalysed by globoside alpha-N-acetylgalactosaminyltransferase: Gbgt1 (130864638).
- Globotriaosylceramide => Lactosylceramide. H2O + Globotriaosylceramide <=> D-Galactose + Lactosylceramide (R05961, EC 3.2.1.22). Catalysed by alpha-galactosidase: Gla (130867361).
- (Gal)4 (GalNAc)1 (Glc)1 (GlcNAc)1 (Cer)1 => (Gal)4 (GalNAc)1 (Glc)1 (GlcNAc)1 (LFuc)1 (Cer)1. GDP-L-fucose + G00103 <=> GDP + G00104 (R05904, EC 2.4.1.152). Catalysed by 4-galactosyl-N-acetylglucosaminide 3-alpha-L-fucosyltransferase: Fut9 (130887973).
- Galactosylgloboside => Monosialylgalactosylgloboside. CMP-N-acetylneuraminate + Galactosylgloboside <=> CMP + Monosialylgalactosylgloboside (R05967, EC 2.4.3.2). Catalysed by beta-galactoside alpha-2,3-sialyltransferase (sialyltransferase 4A): St3gal1 (130888956); beta-galactoside alpha-2,3-sialyltransferase (sialyltransferase 4B): St3gal2 (130863317).
- Monosialylgalactosylgloboside => V3(NeuAc)2-Gb5Cer. Monosialylgalactosylgloboside + CMP-N-acetylneuraminate <=> V3(NeuAc)2-Gb5Cer + CMP (R13175, EC 2.4.3.8). Catalysed by alpha-N-acetylneuraminate alpha-2,8-sialyltransferase (sialyltransferase 8A): St8sia1 (130885898).
- Galactosylgloboside => Globo-H. GDP-L-fucose + Galactosylgloboside <=> GDP + Globo-H (R05968, EC 2.4.1.69). Catalysed by galactoside 2-L-fucosyltransferase 1/2: Fut1 (130868964), 130868992.
- Globo-H => Globo-A. Globo-H + UDP-N-acetyl-D-galactosamine <=> Globo-A + UDP (R13171, EC 2.4.1.40). Catalysed by histo-blood group ABO system transferase: 130864456.
- Globo-H => Globo-B. Globo-H + UDP-D-galactose <=> Globo-B + UDP (R13172, EC 2.4.1.37). Catalysed by histo-blood group ABO system transferase: 130864456.
- Globoside => Forssman antigen. UDP-N-acetyl-D-galactosamine + Globoside <=> UDP + Forssman antigen (R05965, EC 2.4.1.88). Catalysed by globoside alpha-N-acetylgalactosaminyltransferase: Gbgt1.
- Globoside => IV4-alpha-Gal-Gb4Cer. UDP-D-galactose + Globoside <=> UDP + IV4-alpha-Gal-Gb4Cer (R11376, EC 2.4.1.228). Catalysed by lactosylceramide 4-alpha-galactosyltransferase: A4galt.
- IV4-alpha-Gal-Gb4Cer => NORint. UDP-N-acetyl-D-galactosamine + IV4-alpha-Gal-Gb4Cer <=> UDP + NORint (R11379, EC 2.4.1.79). Catalysed by galactosylgalactosylglucosylceramide beta-D-acetylgalactosaminyltransferase: B3galnt1.
- NORint => NOR2 antigen. UDP-D-galactose + NORint <=> UDP + NOR2 antigen (R11377, EC 2.4.1.228). Catalysed by lactosylceramide 4-alpha-galactosyltransferase: A4galt.

Modules complete in this genome
- Glycosphingolipid biosynthesis, globo-series, LacCer => Gb4Cer (M00068)
